Lipid metabolism > glycerolipid biosynthesis > phosphatidylethanolamine > mitochondrial phosphatidylserine decarboxylation pathway > membrane juxtaposition-dependent route > MICOS complex > component DGS1
Fragaria vesca, MapMan bin assignment (PLAZA 5.0)

Identifier: 5.2.4.3.2.1.3
Parent bin: Lipid metabolism > glycerolipid biosynthesis > phosphatidylethanolamine > mitochondrial phosphatidylserine decarboxylation pathway > membrane juxtaposition-dependent route > MICOS complex

Genes assigned to this bin (1):
- FvH4_5g07960
